Malonyl-CoA biosynthesis in Tepidimonas fonticaldi

Class: Lipid metabolism. Proteins placed by automatic annotation (unreviewed entries).

Sub-pathway: malonyl-CoA from acetyl-CoA
Step 1 of 1: biotin carboxylase (EC 6.3.4.14). Genes: A9O67_04045 (A0A1A6DU78)
  N(6)-biotinyl-L-lysyl-[protein] + hydrogencarbonate + ATP = N(6)-carboxybiotinyl-L-lysyl-[protein] + ADP + phosphate + H(+) [RHEA:13501]
Step 1 of 1: acetyl-CoA carboxytransferase (EC 2.1.3.15). Genes: accA (A9O67_08720, A0A1A6DSR8), accD (A9O67_11730, A0A1A6DY15)
  N(6)-carboxybiotinyl-L-lysyl-[protein] + acetyl-CoA = N(6)-biotinyl-L-lysyl-[protein] + malonyl-CoA [RHEA:54728]

Not placed at a step:
Member: propionyl-CoA carboxylase (EC 6.4.1.3). Genes: A9O67_07890 (A0A1A6DVI3)
  propanoyl-CoA + hydrogencarbonate + ATP = (S)-methylmalonyl-CoA + ADP + phosphate + H(+) [RHEA:23720]
